Protein lipoylation via endogenous pathway in Tissierella creatinophila DSM 6911

Class: Protein modification. Proteins placed by automatic annotation (unreviewed entries).

Sub-pathway: protein N(6)-(lipoyl)lysine from octanoyl-[acyl-carrier-protein]
Step 2 of 2: lipoyl synthase (EC 2.8.1.8). Genes: lipA (TICRE_08370, A0A1U7M773)
  [[Fe-S] cluster scaffold protein carrying a second [4Fe-4S](2+) cluster] + N(6)-octanoyl-L-lysyl-[protein] + 2 oxidized [2Fe-2S]-[ferredoxin] + 2 S-adenosyl-L-methionine + 4 H(+) = [[Fe-S] cluster scaffold protein] + N(6)-[(R)-dihydrolipoyl]-L-lysyl-[protein] + 4 Fe(3+) + 2 hydrogen sulfide + 2 5'-deoxyadenosine + 2 L-methionine + 2 reduced [2Fe-2S]-[ferredoxin] [RHEA:16585]
